Pentose phosphate pathway in Nocardioides piscis

Class: Carbohydrate degradation. Proteins placed by automatic annotation (unreviewed entries).

Sub-pathway: D-glyceraldehyde 3-phosphate and beta-D-fructose 6-phosphate from D-ribose 5-phosphate and D-xylulose 5-phosphate (non-oxidative stage)
Step 2 of 3: transaldolase (EC 2.2.1.2). Genes: tal (G7071_15510, A0A6G7YIQ2)
  D-sedoheptulose 7-phosphate + D-glyceraldehyde 3-phosphate = D-erythrose 4-phosphate + beta-D-fructose 6-phosphate [RHEA:17053]

Sub-pathway: D-ribulose 5-phosphate from D-glucose 6-phosphate (oxidative stage)
Step 1 of 3: glucose-6-phosphate dehydrogenase (NADP(+)) (EC 1.1.1.49); glucose-6-phosphate dehydrogenase [NAD(P)(+)] (EC 1.1.1.363). Genes: zwf (G7071_15520, A0A6G7YIQ0)
  D-glucose 6-phosphate + NADP(+) = 6-phospho-D-glucono-1,5-lactone + NADPH + H(+) [RHEA:15841]
Step 2 of 3: 6-phosphogluconolactonase (EC 3.1.1.31). Genes: pgl (G7071_15530, A0A6G7YIQ1)
  6-phospho-D-glucono-1,5-lactone + H2O = 6-phospho-D-gluconate + H(+) [RHEA:12556]
